Organism: Aeromonas dhakensis. Proteins placed by automatic annotation (unreviewed entries).

Sub-pathway: L-leucine from 3-methyl-2-oxobutanoate
Step 1 of 4: 2-isopropylmalate synthase (EC 2.3.3.13). Genes: leuA (HMPREF1171_02664, K1J7F6), leuA (HMPREF1171_01878, K1JN88)
  3-methyl-2-oxobutanoate + acetyl-CoA + H2O = (2S)-2-isopropylmalate + CoA + H(+) [RHEA:21524]
Step 2 of 4: 3-isopropylmalate dehydratase (EC 4.2.1.33). Genes: leuC (HMPREF1171_02666, K1JHW2), leuD (HMPREF1171_02667, K1JLJ7)
  (2R,3S)-3-isopropylmalate = (2S)-2-isopropylmalate [RHEA:32287]
Step 3 of 4: 3-isopropylmalate dehydrogenase (EC 1.1.1.85). Genes: leuB (HMPREF1171_02665, K1JB32)
  (2R,3S)-3-isopropylmalate + NAD(+) = 4-methyl-2-oxopentanoate + CO2 + NADH [RHEA:32271]
Step 4 of 4: branched-chain-amino-acid transaminase (EC 2.6.1.42). Genes: ilvE (HMPREF1171_03426, K1J8N5)
  L-leucine + 2-oxoglutarate = 4-methyl-2-oxopentanoate + L-glutamate [RHEA:18321]
  L-isoleucine + 2-oxoglutarate = (S)-3-methyl-2-oxopentanoate + L-glutamate [RHEA:24801]
  L-valine + 2-oxoglutarate = 3-methyl-2-oxobutanoate + L-glutamate [RHEA:24813]

Pathway: L-leucine biosynthesis (amino-acid biosynthesis) in Aeromonas dhakensis.
